# Lipoic acid metabolism - Rickettsia monacensis
KEGG pathway rmc00785
Organism: Rickettsia monacensis (Prokaryotes > Bacteria > Alphaproteobacteria > Rickettsia)
Projected from a reference pathway through KEGG orthologs, so not all of it need apply to this organism.
Class: Metabolism > Metabolism of cofactors and vitamins

Pyruvate oxidation, pyruvate => acetyl-CoA (module M00307, complete in this genome)
Step 1: Pyruvate + Thiamin diphosphate => 2-(alpha-Hydroxyethyl)thiamine diphosphate. Pyruvate + Thiamin diphosphate <=> 2-(alpha-Hydroxyethyl)thiamine diphosphate + CO2 (R00014, EC 1.2.4.1). Catalysed by pyruvate dehydrogenase E1 component subunit alpha: acoA (RMONA_04130); pyruvate dehydrogenase E1 component subunit beta: acoB (RMONA_04135).
Step 2: 2-(alpha-Hydroxyethyl)thiamine diphosphate + Enzyme N6-(lipoyl)lysine <=> [Dihydrolipoyllysine-residue acetyltransferase] S-acetyldihydrolipoyllysine + Thiamin diphosphate (R03270, EC 1.2.4.1). Catalysed by pyruvate dehydrogenase E1 component subunit alpha: acoA; pyruvate dehydrogenase E1 component subunit beta: acoB.
Step 3: [Dihydrolipoyllysine-residue acetyltransferase] S-acetyldihydrolipoyllysine => Acetyl-CoA + Enzyme N6-(dihydrolipoyl)lysine. Acetyl-CoA + Enzyme N6-(dihydrolipoyl)lysine <=> CoA + [Dihydrolipoyllysine-residue acetyltransferase] S-acetyldihydrolipoyllysine (R02569, EC 2.3.1.12). Catalysed by pyruvate dehydrogenase E2 component (dihydrolipoyllysine-residue acetyltransferase): pdhC (RMONA_06570).
  Alternative to steps 1-3: Pyruvate => Acetyl-CoA. Pyruvate + CoA + NAD+ <=> Acetyl-CoA + CO2 + NADH + H+ (R00209, EC 1.2.1.104). Catalysed by pyruvate dehydrogenase E1 component subunit alpha: acoA; pyruvate dehydrogenase E1 component subunit beta: acoB; dihydrolipoyl dehydrogenase: lpd3 (RMONA_04915), lpd (RMONA_01070); pyruvate dehydrogenase E2 component (dihydrolipoyllysine-residue acetyltransferase): pdhC.
Step 4: Enzyme N6-(dihydrolipoyl)lysine <=> Enzyme N6-(lipoyl)lysine. Enzyme N6-(dihydrolipoyl)lysine + NAD+ <=> Enzyme N6-(lipoyl)lysine + NADH + H+ (R07618, EC 1.8.1.4). Catalysed by dihydrolipoyl dehydrogenase: lpd3, lpd.

Lipoic acid biosynthesis, plants and bacteria, octanoyl-ACP => dihydrolipoyl-E2/H (module M00881, complete in this genome)
Step 1: Octanoyl-[acp] => [Lipoyl-carrier protein E2]-N6-octanoyl-L-lysine. Octanoyl-[acp] + Lipoyl-carrier protein E2 <=> [Lipoyl-carrier protein E2]-N6-octanoyl-L-lysine + Acyl-carrier protein (R12427, EC 2.3.1.181). Catalysed by lipoyl(octanoyl) transferase: lipB (RMONA_02705).
Step 2: [Lipoyl-carrier protein E2]-N6-octanoyl-L-lysine => Enzyme N6-(dihydrolipoyl)lysine. [Lipoyl-carrier protein E2]-N6-octanoyl-L-lysine + [Fe-S] cluster scaffold protein carrying a [4Fe-4S]2+ cluster + 2 S-Adenosyl-L-methionine + 2 Reduced [2Fe-2S] ferredoxin + 8 H+ <=> Enzyme N6-(dihydrolipoyl)lysine + [Fe-S] cluster scaffold protein + 2 Hydrogen sulfide + 4 Fe2+ + 2 L-Methionine + 2 5'-Deoxyadenosine + 2 Oxidized [2Fe-2S] ferredoxin (R12423, EC 2.8.1.8). Catalysed by lipoyl synthase: lipA (RMONA_03170).
Step 3: From the substrate of step 1: Octanoyl-[acp] => [Glycine cleavage system H]-N6-octanoyl-L-lysine. Octanoyl-[acp] + Glycine cleavage system H <=> [Glycine cleavage system H]-N6-octanoyl-L-lysine + Acyl-carrier protein (R12428, EC 2.3.1.181). Catalysed by lipoyl(octanoyl) transferase: lipB.
Step 4: [Glycine cleavage system H]-N6-octanoyl-L-lysine => Dihydrolipoylprotein. [Glycine cleavage system H]-N6-octanoyl-L-lysine + [Fe-S] cluster scaffold protein carrying a [4Fe-4S]2+ cluster + 2 S-Adenosyl-L-methionine + 2 Reduced [2Fe-2S] ferredoxin + 8 H+ <=> Dihydrolipoylprotein + [Fe-S] cluster scaffold protein + 2 Hydrogen sulfide + 4 Fe2+ + 2 L-Methionine + 2 5'-Deoxyadenosine + 2 Oxidized [2Fe-2S] ferredoxin (R12424, EC 2.8.1.8). Catalysed by lipoyl synthase: lipA.

Further reactions
  Dihydrolipoylprotein <=> Lipoylprotein. Dihydrolipoylprotein + NAD+ <=> Lipoylprotein + NADH + H+ (R03815, EC 1.8.1.4). Catalysed by dihydrolipoyl dehydrogenase: lpd3, lpd.
  2-Oxoglutarate + Thiamin diphosphate => 3-Carboxy-1-hydroxypropyl-ThPP. 2-Oxoglutarate + Thiamin diphosphate <=> 3-Carboxy-1-hydroxypropyl-ThPP + CO2 (R00621, EC 1.2.4.2). Catalysed by 2-oxoglutarate dehydrogenase E1 component: sucA (RMONA_03665).
  3-Carboxy-1-hydroxypropyl-ThPP + Enzyme N6-(lipoyl)lysine <=> [Dihydrolipoyllysine-residue succinyltransferase] S-succinyldihydrolipoyllysine + Thiamin diphosphate (R03316, EC 1.2.4.2). Catalysed by 2-oxoglutarate dehydrogenase E1 component: sucA.
  [Dihydrolipoyllysine-residue succinyltransferase] S-glutaryldihydrolipoyllysine => Enzyme N6-(dihydrolipoyl)lysine + Glutaryl-CoA. Glutaryl-CoA + Enzyme N6-(dihydrolipoyl)lysine <=> CoA + [Dihydrolipoyllysine-residue succinyltransferase] S-glutaryldihydrolipoyllysine (R02571, EC 2.3.1.61). Catalysed by 2-oxoglutarate dehydrogenase E2 component (dihydrolipoamide succinyltransferase): sucB (RMONA_03670).
  [Dihydrolipoyllysine-residue succinyltransferase] S-succinyldihydrolipoyllysine => Succinyl-CoA + Enzyme N6-(dihydrolipoyl)lysine. Succinyl-CoA + Enzyme N6-(dihydrolipoyl)lysine <=> CoA + [Dihydrolipoyllysine-residue succinyltransferase] S-succinyldihydrolipoyllysine (R02570, EC 2.3.1.61). Catalysed by 2-oxoglutarate dehydrogenase E2 component (dihydrolipoamide succinyltransferase): sucB.

Modules complete in this genome
  Pyruvate oxidation, pyruvate => acetyl-CoA (M00307)
  Lipoic acid biosynthesis, plants and bacteria, octanoyl-ACP => dihydrolipoyl-E2/H (M00881)
